One subsystem of EMBL GEMs Mycobacterium brisbanense JCM15654, a genome-scale metabolic model of Mycobacterium brisbanense JCM15654: 48 reactions and 24 genes.
The model file names no subsystems; reactions are grouped by the subsystem or pathway that their identifiers have in BiGG, VMH, KEGG or MetaCyc, so a group may be only a fragment of its pathway.

1. 2-acyl-glycerophospho-ethanolamine acyltransferase (n-C12:0)
   2-Acyl-sn-glycero-3-phosphoethanolamine (n-C12:0) + ATP + Dodecanoate (n-C12:0) → AMP + Phosphatidylethanolamine (didodecanoyl, n-C12:0) + Diphosphate  (cytosol)

2. 2-acyl-glycerophospho-ethanolamine acyltransferase (n-C14:0)
   2-Acyl-sn-glycero-3-phosphoethanolamine (n-C14:0) + ATP + Tetradecanoate (n-C14:0) → AMP + Phosphatidylethanolamine (ditetradecanoyl, n-C14:0) + Diphosphate  (cytosol)

3. 2-acyl-glycerophospho-ethanolamine acyltransferase (n-C14:1)
   2-Acyl-sn-glycero-3-phosphoethanolamine (n-C14:1) + ATP + Tetradecenoate (n-C14:1) → AMP + Phosphatidylethanolamine (ditetradec-7-enoyl, n-C14:1) + Diphosphate  (cytosol)

4. 2-acyl-glycerophospho-ethanolamine acyltransferase (n-C16:1)
   2-Acyl-sn-glycero-3-phosphoethanolamine (n-C16:1) + ATP + Hexadecenoate (n-C16:1) → AMP + Phosphatidylethanolamine (dihexadec-9enoyl, n-C16:1) + Diphosphate  (cytosol)

5. Acyl-(acyl carrier protein):phosphate acyltransferase (C18:1)
   H+ + Cis-octadec-11-enoyl-[acyl-carrier protein] (n-C18:1) + Phosphate → Acyl carrier protein + Octadecanoyl-phosphate (n-C18:1)  (cytosol)

6. Acylphosphatase (C18:1)
   H2O + Octadecanoyl-phosphate (n-C18:1) → 2 H+ + Octadecenoate (n-C18:1) + Phosphate  (cytosol)
   Genes: WP_062831173.1

7. 2-acyl-glycerophospho-ethanolamine acyltransferase (n-C18:1)
   2-Acyl-sn-glycero-3-phosphoethanolamine (n-C18:1) + ATP + Octadecenoate (n-C18:1) → AMP + Phosphatidylethanolamine (dioctadec-11-enoyl, n-C18:1) + Diphosphate  (cytosol)

8. 2-acyl-glycerophospho-glycerol acyltransferase (n-C18:1)
   2-Acyl-sn-glycero-3-phosphoglycerol (n-C18:1) + ATP + Octadecenoate (n-C18:1) → AMP + Phosphatidylglycerol (dioctadec-11-enoyl, n-C18:1) + Diphosphate  (cytosol)

9. Lysophospholipase L2 (2-acylglycerophosphoethanolamine, n-C16:0), EC 3.1.1.5
   2-Acyl-sn-glycero-3-phosphoethanolamine (n-C16:0) + H2O → Sn-Glycero-3-phosphoethanolamine + H+ + Hexadecanoate (n-C16:0)  (cytosol)
   Genes: WP_029374230.1

10. Glycerophosphodiester phosphodiesterase (Glycerophosphoethanolamine), EC 3.1.4.46
   Sn-Glycero-3-phosphoethanolamine + H2O → Ethanolamine + Glycerol 3-phosphate + H+  (cytosol)
   Genes: WP_062828467.1 or WP_062830923.1

11. Glycerol-3-phosphate acyltransferase (C16:0), EC 2.3.1.15
   Glycerol 3-phosphate + Palmitoyl-ACP (n-C16:0ACP) → 1-hexadecanoyl-sn-glycerol 3-phosphate + Acyl carrier protein  (cytosol)
   Genes: WP_062829962.1

12. 1-hexadecanoyl-sn-glycerol 3-phosphate O-acyltransferase (n-C16:0), EC 2.3.1.51
   1-hexadecanoyl-sn-glycerol 3-phosphate + Palmitoyl-ACP (n-C16:0ACP) → Acyl carrier protein + 1,2-dihexadecanoyl-sn-glycerol 3-phosphate  (cytosol)
   Genes: WP_029369563.1 or WP_062829961.1 or WP_062830363.1 or WP_062831261.1

13. CDP-diacylglycerol synthetase (n-C16:0), EC 2.7.7.41
   CTP + H+ + 1,2-dihexadecanoyl-sn-glycerol 3-phosphate → CDP-1,2-dihexadecanoylglycerol + Diphosphate  (cytosol)
   Genes: WP_062828674.1 or WP_062828711.1

14. CDPPT160
   CDP-1,2-dihexadecanoylglycerol + Myo-Inositol → CMP + H+ + Phosphatidyl 1D myo inositol  (cytosol)
   Genes: WP_029373216.1

15. Phosphatidylglycerol synthase (n-C16:0), EC 2.7.8.5
   CDP-1,2-dihexadecanoylglycerol + Glycerol 3-phosphate → CMP + H+ + Phosphatidylglycerophosphate (dihexadecanoyl, n-C16:0)  (cytosol)
   Genes: WP_029366169.1 or WP_084388615.1

16. Phosphatidylglycerol phosphate phosphatase (n-C16:0), EC 3.1.3.27
   H2O + Phosphatidylglycerophosphate (dihexadecanoyl, n-C16:0) → Phosphatidylglycerol (dihexadecanoyl, n-C16:0) + Phosphate  (cytosol)

17. Phosphatidylserine syntase (n-C16:0), EC 2.7.8.8
   CDP-1,2-dihexadecanoylglycerol + L-Serine → CMP + H+ + Phosphatidylserine (dihexadecanoyl, n-C16:0)  (cytosol)
   Genes: WP_062828536.1

18. Phosphatidylserine decarboxylase (n-C16:0), EC 4.1.1.65
   H+ + Phosphatidylserine (dihexadecanoyl, n-C16:0) → CO2 + Phosphatidylethanolamine (dihexadecanoyl, n-C16:0)  (cytosol)
   Genes: WP_062828537.1

19. Phosphatidate phosphatase (n-C16:0), EC 3.1.3.4
   H2O + 1,2-dihexadecanoyl-sn-glycerol 3-phosphate → 1,2-Diacyl-sn-glycerol (dihexadecanoyl, n-C16:0) + Phosphate  (cytosol)
   Genes: WP_084388323.1

20. Diacylglycerol kinase (n-C16:0), EC 2.7.1.107
   1,2-Diacyl-sn-glycerol (dihexadecanoyl, n-C16:0) + ATP → ADP + H+ + 1,2-dihexadecanoyl-sn-glycerol 3-phosphate  (cytosol)
   Genes: WP_062828632.1

21. Glycerol-3-phosphate acyltransferase (C18:0), EC 2.3.1.15
   Glycerol 3-phosphate + Octadecanoyl-ACP (n-C18:0ACP) → 1-octadecanoyl-sn-glycerol 3-phosphate + Acyl carrier protein  (cytosol)

22. 1-octadecanoyl-sn-glycerol 3-phosphate O-acyltransferase (n-C18:0), EC 2.3.1.51
   1-octadecanoyl-sn-glycerol 3-phosphate + Octadecanoyl-ACP (n-C18:0ACP) → Acyl carrier protein + 1,2-dioctadecanoyl-sn-glycerol 3-phosphate  (cytosol)
   Genes: WP_029369563.1 or WP_062831261.1

23. CDP-diacylglycerol synthetase (n-C18:0), EC 2.7.7.41
   CTP + H+ + 1,2-dioctadecanoyl-sn-glycerol 3-phosphate → CDP-1,2-dioctadecanoylglycerol + Diphosphate  (cytosol)
   Genes: WP_062828711.1

24. Phosphatidylserine syntase (n-C18:0), EC 2.7.8.8
   CDP-1,2-dioctadecanoylglycerol + L-Serine → CMP + H+ + Phosphatidylserine (dioctadecanoyl, n-C18:0)  (cytosol)
   Genes: WP_062828536.1

25. Phosphatidylserine decarboxylase (n-C18:0), EC 4.1.1.65
   H+ + Phosphatidylserine (dioctadecanoyl, n-C18:0) → CO2 + Phosphatidylethanolamine (dioctadecanoyl, n-C18:0)  (cytosol)
   Genes: WP_062828537.1

26. Glycerol-3-phosphate dehydrogenase (NAD), EC 1.1.1.94
   Glycerol 3-phosphate + NAD+ ⇌ Dihydroxyacetone phosphate + H+ + NADH  (cytosol)
   Genes: WP_029371031.1 or WP_062828493.1 or WP_062829192.1 or WP_062831257.1 or WP_062831357.1

27. Lysophospholipase L2 (2-acylglycerophosphoethanolamine, n-C18:0), EC 3.1.1.5
   2-Acyl-sn-glycero-3-phosphoethanolamine (n-C18:0) + H2O → Sn-Glycero-3-phosphoethanolamine + H+ + Octadecanoate (n-C18:0)  (cytosol)
   Genes: WP_029374230.1

28. 2-acyl-glycerophospho-glycerol acyltransferase (n-C18:0)
   2-Acyl-sn-glycero-3-phosphoglycerol (n-C18:0) + ATP + Octadecanoate (n-C18:0) → AMP + Phosphatidylglycerol (dioctadecanoyl, n-C18:0) + Diphosphate  (cytosol)

29. Lysophospholipase L2 (2-acylglycerophosphoglycerol, n-C16:0)
   2-Acyl-sn-glycero-3-phosphoglycerol (n-C16:0) + H2O → Glycerophosphoglycerol + H+ + Hexadecanoate (n-C16:0)  (cytosol)

30. Glycerophosphodiester phosphodiesterase (Glycerophosphoglycerol), EC 3.1.4.46
   Glycerophosphoglycerol + H2O → Glycerol + Glycerol 3-phosphate + H+  (cytosol)
   Genes: WP_062828467.1

31. Phosphatidylglycerol phosphate phosphatase (periplasm, n-C16:0), EC 3.1.3.27
   H2O + Phosphatidylglycerophosphate (dihexadecanoyl, n-C16:0) → Phosphatidylglycerol (dihexadecanoyl, n-C16:0) + Phosphate  (periplasm)

32. Cardiolipin synthase (periplasmic, n-C16:0)
   2 Phosphatidylglycerol (dihexadecanoyl, n-C16:0) ⇌ Cardiolipin (tetrahexadecanoyl, n-C16:0) + Glycerol  (periplasm)
   Genes: WP_062827594.1

33. Cardiolipin hydrolase (periplasm, n-C16:0)
   Cardiolipin (tetrahexadecanoyl, n-C16:0) + H2O → H+ + 1,2-dihexadecanoyl-sn-glycerol 3-phosphate + Phosphatidylglycerol (dihexadecanoyl, n-C16:0)  (periplasm)

34. Phosphatidate phosphatase (periplasmic, n-C16:0), EC 3.1.3.4
   H2O + 1,2-dihexadecanoyl-sn-glycerol 3-phosphate → 1,2-Diacyl-sn-glycerol (dihexadecanoyl, n-C16:0) + Phosphate  (periplasm)

35. Phospholipase A1 (phosphatidylglycerol, n-C16:0) (periplasm)
   H2O + Phosphatidylglycerol (dihexadecanoyl, n-C16:0) → 2-Acyl-sn-glycero-3-phosphoglycerol (n-C16:0) + H+ + Hexadecanoate (n-C16:0)  (periplasm)

36. Phospholipase A1 (phosphatidylethanolamine, n-C12:0) (periplasm)
   H2O + Phosphatidylethanolamine (didodecanoyl, n-C12:0) → 2-Acyl-sn-glycero-3-phosphoethanolamine (n-C12:0) + Dodecanoate (n-C12:0) + H+  (periplasm)

37. Phospholipase A1 (phosphatidylethanolamine, n-C14:0) (periplasm)
   H2O + Phosphatidylethanolamine (ditetradecanoyl, n-C14:0) → 2-Acyl-sn-glycero-3-phosphoethanolamine (n-C14:0) + H+ + Tetradecanoate (n-C14:0)  (periplasm)

38. Phospholipase A1 (phosphatidylethanolamine, n-C14:1) (periplasm)
   H2O + Phosphatidylethanolamine (ditetradec-7-enoyl, n-C14:1) → 2-Acyl-sn-glycero-3-phosphoethanolamine (n-C14:1) + H+ + Tetradecenoate (n-C14:1)  (periplasm)

39. Phospholipase A1 (phosphatidylethanolamine, n-C16:0) (periplasm), EC 3.1.1.32
   H2O + Phosphatidylethanolamine (dihexadecanoyl, n-C16:0) → 2-Acyl-sn-glycero-3-phosphoethanolamine (n-C16:0) + H+ + Hexadecanoate (n-C16:0)  (periplasm)

40. Phospholipase A1 (phosphatidylethanolamine, n-C16:1) (periplasm)
   H2O + Phosphatidylethanolamine (dihexadec-9enoyl, n-C16:1) → 2-Acyl-sn-glycero-3-phosphoethanolamine (n-C16:1) + H+ + Hexadecenoate (n-C16:1)  (periplasm)

41. Phospholipase A1 (phosphatidylethanolamine, n-C18:0) (periplasm), EC 3.1.1.32
   H2O + Phosphatidylethanolamine (dioctadecanoyl, n-C18:0) → 2-Acyl-sn-glycero-3-phosphoethanolamine (n-C18:0) + H+ + Octadecanoate (n-C18:0)  (periplasm)

42. Phospholipase A1 (phosphatidylethanolamine, n-C18:1) (periplasm)
   H2O + Phosphatidylethanolamine (dioctadec-11-enoyl, n-C18:1) → 2-Acyl-sn-glycero-3-phosphoethanolamine (n-C18:1) + H+ + Octadecenoate (n-C18:1)  (periplasm)

43. Phospholipase A1 (phosphatidylglycerol, n-C18:0) (periplasm)
   H2O + Phosphatidylglycerol (dioctadecanoyl, n-C18:0) → 2-Acyl-sn-glycero-3-phosphoglycerol (n-C18:0) + H+ + Octadecanoate (n-C18:0)  (periplasm)

44. Phospholipase A1 (phosphatidylglycerol, n-C18:1) (periplasm)
   H2O + Phosphatidylglycerol (dioctadec-11-enoyl, n-C18:1) → 2-Acyl-sn-glycero-3-phosphoglycerol (n-C18:1) + H+ + Octadecenoate (n-C18:1)  (periplasm)

45. CDP-Diacylglycerol pyrophostatase (C16:0, C19:0)
   H2O + Cdp diacylglycerol (C16:0, C19:0) → CMP + 2 H+ + 1,2-sn-glycerol 3-phosphate  (cytosol)

46. CDP-diacylglycerol synthetase (C16:0, C19:0)
   CTP + H+ + 1,2-sn-glycerol 3-phosphate → Diphosphate + Cdp diacylglycerol (C16:0, C19:0)  (cytosol)
   Genes: WP_062828674.1

47. CDAPPA190
   H2O + Cdp diacylglycerol (C19:0, C19:0) → CMP + 2 H+ + 1,2-sn-glycerol 3-phosphate  (cytosol)

48. DASYN190190
   CTP + H+ + 1,2-sn-glycerol 3-phosphate → Diphosphate + Cdp diacylglycerol (C19:0, C19:0)  (cytosol)
   Genes: WP_062828674.1

Subsystem: Glycerophospholipid metabolism